Gut microbiome atlas model msp_1891: genome-scale metabolic model of unclassified Blautia (metagenomic species pangenome msp_1891)
An automatically built model of a metagenomic species pangenome from the Human Gut Microbiome Atlas. It has no gene rules.

The model has 1029 reactions, 1064 metabolites and 0 genes. Metabolites by compartment: cytosol 932, boundary 131, extracellularC 1.
The model file names no subsystems; reactions are grouped by the subsystem or pathway that their identifiers have in BiGG, VMH, KEGG or MetaCyc, so a group may be only a fragment of its pathway.

Subsystems (reactions, genes):
- Reactions with no subsystem: 278, 0
- Transport: 142, 0
- Exchange and demand reactions: 123, 0
- Purine metabolism: 28, 0
- Pyrimidine metabolism: 27, 0
- Fatty acid biosynthesis: 26, 0
- Glycolysis / Gluconeogenesis: 18, 0
- Cysteine and methionine metabolism: 16, 0
- Arginine and proline metabolism: 15, 0
- One carbon pool by folate: 13, 0
- Starch and sucrose metabolism: 12, 0
- Galactose metabolism: 12, 0
- Lysine biosynthesis: 12, 0
- Glycine, serine and threonine metabolism: 11, 0
- Pentose phosphate pathway: 11, 0
- Terpenoid backbone biosynthesis: 11, 0
- Pantothenate and CoA biosynthesis: 10, 0
- Amino sugar and nucleotide sugar metabolism: 10, 0
- Phenylalanine, tyrosine and tryptophan biosynthesis: 10, 0
- Pentose and glucuronate interconversions: 10, 0
- Alanine, aspartate and glutamate metabolism: 9, 0
- Thiamine metabolism: 9, 0
- Fructose and mannose metabolism: 9, 0
- Aminoacyl-tRNA biosynthesis: 9, 0
- Glycerolipid metabolism: 8, 0
- Valine, leucine and isoleucine biosynthesis: 8, 0
- Butanoate metabolism: 8, 0
- Porphyrin and chlorophyll metabolism: 7, 0
- Nicotinate and nicotinamide metabolism: 7, 0
- Folate biosynthesis: 6, 0
- Glyoxylate and dicarboxylate metabolism: 6, 0
- Vitamin B6 metabolism: 5, 0
- Pyruvate metabolism: 5, 0
- Phenylalanine metabolism: 5, 0
- Methane metabolism: 5, 0
- Glycerophospholipid metabolism: 5, 0
- Propanoate metabolism: 5, 0
- Histidine metabolism: 5, 0
- Peptidoglycan biosynthesis: 5, 0
- Chloroalkane and chloroalkene degradation: 5, 0
- Streptomycin biosynthesis: 4, 0
- Citrate cycle (TCA cycle): 4, 0
- Glutathione metabolism: 4, 0
- Nitrogen metabolism: 4, 0
- Primary bile acid biosynthesis: 4, 0
- Chlorocyclohexane and chlorobenzene degradation: 4, 0
- Drug metabolism - other enzymes: 4, 0
- Riboflavin metabolism: 3, 0
- Taurine and hypotaurine metabolism: 3, 0
- D-Glutamine and D-glutamate metabolism: 3, 0
- Tryptophan metabolism: 3, 0
- Tyrosine metabolism: 3, 0
- Selenocompound metabolism: 3, 0
- Drug metabolism - cytochrome P450: 3, 0
- D-Alanine metabolism: 2, 0
- Synthesis and degradation of ketone bodies: 2, 0
- Sulfur metabolism: 2, 0
- Carbon fixation in photosynthetic organisms: 2, 0
- Biotin metabolism: 2, 0
- Inositol phosphate metabolism: 2, 0
- Cyanoamino acid metabolism: 2, 0
- Sphingolipid metabolism: 2, 0
- Phenylpropanoid biosynthesis: 2, 0
- Naphthalene degradation: 2, 0
- Metabolism of xenobiotics by cytochrome P450: 2, 0
- Fatty Acid Degradation: 2, 0
- (aminomethyl)phosphonate degradation: 1, 0
- superoxide radicals degradation: 1, 0
- superpathway of chorismate metabolism: 1, 0
- Lysine degradation: 1, 0
- S-methyl-5-thio-alpha-D-ribose 1-phosphate degradation II: 1, 0
- Ubiquinone and other terpenoid-quinone biosynthesis: 1, 0
- sorbitol biosynthesis II: 1, 0
- succinoglycan biosynthesis: 1, 0
- sedoheptulose bisphosphate bypass: 1, 0
- Retinol metabolism: 1, 0
- L-lysine biosynthesis I: 1, 0
- superpathway of seleno-compound metabolism: 1, 0
- lactose degradation II: 1, 0
- galactitol degradation: 1, 0
- Caprolactam degradation: 1, 0
- poly(ribitol phosphate) wall teichoic acid biosynthesis I (B. subtilis): 1, 0
- N-Glycan biosynthesis: 1, 0
- S-adenosyl-L-methionine cycle I: 1, 0
- Ether lipid metabolism: 1, 0
- vancomycin resistance I: 1, 0
- Ascorbate and aldarate metabolism: 1, 0
- Biosynthesis of unsaturated fatty acids: 1, 0
- superpathway of fatty acid biosynthesis II (plant): 1, 0
- superpathway of branched chain amino acid biosynthesis: 1, 0
- spermine and spermidine degradation I: 1, 0
- superpathway of phospholipid biosynthesis I (bacteria): 1, 0
- 1,5-anhydrofructose degradation: 1, 0
- Polyketide sugar unit biosynthesis: 1, 0
- ATP biosynthesis: 1, 0
- L-leucine degradation I: 1, 0

Biomass reaction Biomass_Bacteria: 54.613 H2O + 59.98 ATP + 0.001787 NAD + 4.5e-05 NADH + 0.000335 NADPH + 0.000112 NADP + 0.000168 CoA + 0.01128 NH3 + 0.000223 FAD + 0.000223 Pyridoxal phosphate + 0.000223 S-Adenosyl-L-methionine + 0.000279 Acetyl-CoA + 0.2557 L-Glutamate + 0.000223 Heme + 0.003008 Mn2+ + 0.5953 Glycine + 0.003008 Zn2+ + 0.4991 L-Alanine + 0.2091 GTP + 0.3334 L-Lysine + 0.2342 L-Aspartate + 0.000223 GSH + 0.00376 Sulfate + 0.2874 L-Arginine + 0.1298 CTP + 0.2557 L-Glutamine + 0.2097 L-Serine + 0.000223 TPP + 0.003008 Cu2+ + 0.1493 L-Methionine + 0.1401 UTP + 0.004512 Ca2+ + 0.05523 L-Tryptophan + 0.18 L-Phenylalanine + 0.134 L-Tyrosine + 3.1e-05 Malonyl-CoA + 9.8e-05 Succinyl-CoA + 0.08899 L-Cysteine + 0.000223 Tetrahydrofolate + 0.004512 Cl- + 0.4378 L-Leucine + 0.02481 dATP + 0.03327 Putrescine + 0.0921 L-Histidine + 0.000223 5-10-Methylenetetrahydrofolate + 0.2148 L-Proline + 0.2342 L-Asparagine + 0.003008 Co2+ + 0.4119 L-Valine + 0.2465 L-Threonine + 0.000223 10-Formyltetrahydrofolate + 0.000223 Chorismate + 0.000223 Riboflavin + 0.02561 dGTP + 0.007519 Mg + 0.006744 Spermidine + 0.2823 L-Isoleucine + 0.000223 5-Methyltetrahydrofolate + 0.02561 dCTP + 0.02481 TTP + 0.000223 Siroheme + 5.5e-05 Bactoprenyl diphosphate + 0.006767 Fe2+ + 0.006767 fe3 + 0.001345 two linked disacharide tripeptide murein units (uncrosslinked, middle of chain) + 0.000605 two disacharide linked murein units, tripeptide crosslinked tetrapeptide (A2pm->D-ala) (middle of chain) + 0.005381 two linked disacharide tetrapeptide murein units (uncrosslinked, middle of chain) + 0.005448 two disacharide linked murein units, tetrapeptide corsslinked tetrapeptide (A2pm->D-ala) (middle of chain) + 0.000673 three disacharide linked murein units (tetrapeptide crosslinked tetrapeptide (A2pm->D-ala) & tetrapeptide corsslinked tetrapeptide (A2pm->D-ala)) (middle of chain) => 59.81 ADP + 58.8062 Phosphate + 0.7498 PPi + 59.81 H+ + Biomass